A KEGG organism pathway
Organism: Rhizobium sophoriradicis CC511 (Prokaryotes > Bacteria > Alphaproteobacteria > Hyphomicrobiales)
Derived from the reference map by orthology, which does not show that the pathway is active here.
Only part of this genome's gene assignments is listed here.

## Reactions
Propenoyl-CoA <=> 3-Hydroxypropionyl-CoA. 3-Hydroxypropionyl-CoA <=> Propenoyl-CoA + H2O (R03045, EC 4.2.1.17). Catalysed by 3-hydroxyacyl-CoA dehydrogenase / enoyl-CoA hydratase / 3-hydroxybutyryl-CoA epimerase: N2597_01020.
beta-Alanine => Pantothenate. ATP + (R)-Pantoate + beta-Alanine <=> AMP + Diphosphate + Pantothenate (R02473, EC 6.3.2.1). Catalysed by pantoate--beta-alanine ligase: panC (N2597_26560).
5,6-Dihydrouracil <=> Uracil. 5,6-Dihydrouracil + NAD+ <=> Uracil + NADH + H+ (R00977, EC 1.3.1.1). Catalysed by dihydropyrimidine dehydrogenase (NAD+) subunit PreA: preA (N2597_15525).

This pathway is beta-Alanine metabolism - Rhizobium sophoriradicis CC511.
KEGG pathway rsop00410
Class: Metabolism > Metabolism of other amino acids
